# Glyoxylate and dicarboxylate metabolism - Rhodoferax koreensis
KEGG pathway rhy00630
Organism: Rhodoferax koreensis (Prokaryotes > Bacteria > Betaproteobacteria > Rhodoferax)
Genes are placed on KEGG's reference pathway by orthology. The organism may not use every step.
Class: Metabolism > Carbohydrate metabolism

Glyoxylate cycle (module M00012, complete in this genome)
Step 1: Acetyl-CoA + Oxaloacetate <=> Citrate. Citrate + CoA <=> Acetyl-CoA + H2O + Oxaloacetate (R00351, EC 2.3.3.1). Catalysed by citrate synthase: RD110_07170, RD110_20975, RD110_17490, RD110_25760, RD110_24550.
Step 2: Citrate <=> cis-Aconitate. Citrate <=> cis-Aconitate + H2O (R01325, EC 4.2.1.3). Catalysed by aconitate hydratase: acnA (RD110_21415); aconitate hydratase 2 / 2-methylisocitrate dehydratase: RD110_07220.
Step 3: cis-Aconitate <=> Isocitrate. Isocitrate <=> cis-Aconitate + H2O (R01900, EC 4.2.1.3). Catalysed by aconitate hydratase: acnA; aconitate hydratase 2 / 2-methylisocitrate dehydratase: RD110_07220.
Step 4: Isocitrate => Glyoxylate. Isocitrate <=> Succinate + Glyoxylate (R00479, EC 4.1.3.1). Catalysed by isocitrate/methylisocitrate lyase: RD110_08490.
Step 5: Acetyl-CoA + Glyoxylate <=> (S)-Malate. (S)-Malate + CoA <=> Acetyl-CoA + H2O + Glyoxylate (R00472, EC 2.3.3.9). Catalysed by malate synthase: RD110_25305.
Step 6: (S)-Malate <=> Oxaloacetate. (S)-Malate + NAD+ <=> Oxaloacetate + NADH + H+ (R00342, EC 1.1.1.37). Catalysed by malate dehydrogenase: RD110_07205.

Propanoyl-CoA metabolism, propanoyl-CoA => succinyl-CoA (module M00741, partly present)
Step 1: Propanoyl-CoA => (S)-Methylmalonyl-CoA. ATP + Propanoyl-CoA + HCO3- <=> ADP + Orthophosphate + (S)-Methylmalonyl-CoA (R01859, EC 6.4.1.3). Catalysed by propionyl-CoA carboxylase alpha subunit: RD110_18455; propionyl-CoA carboxylase beta subunit: RD110_18460.
Step 2: (S)-Methylmalonyl-CoA => (R)-Methylmalonyl-CoA. Reaction R02765. No gene is listed for this step.
Step 3: (R)-Methylmalonyl-CoA <=> Succinyl-CoA (R00833, EC 5.4.99.2). Catalysed by methylmalonyl-CoA mutase: RD110_18480.

Further reactions
* Acetyl-CoA => Acetoacetyl-CoA. 2 Acetyl-CoA <=> CoA + Acetoacetyl-CoA (R00238, EC 2.3.1.16, 2.3.1.9). Catalysed by acetyl-CoA C-acetyltransferase: RD110_23215, RD110_12360, RD110_26275, RD110_26295, RD110_26305, RD110_06375, RD110_14110.
* Acetoacetyl-CoA => (R)-3-Hydroxybutanoyl-CoA. (R)-3-Hydroxybutanoyl-CoA + NADP+ <=> Acetoacetyl-CoA + NADPH + H+ (R01977, EC 1.1.1.36). Catalysed by acetoacetyl-CoA reductase: RD110_06380.
* 2-Phosphoglycolate => Glycolate. 2-Phosphoglycolate + H2O <=> Glycolate + Orthophosphate (R01334, EC 3.1.3.18). Catalysed by phosphoglycolate phosphatase: RD110_04505, RD110_06905.
* Glycolate + Oxygen <=> Glyoxylate + Hydrogen peroxide (R00475, EC 1.1.3.15). Catalysed by glycolate dehydrogenase FAD-linked subunit: RD110_01980; glycolate dehydrogenase FAD-binding subunit: RD110_00935; glycolate dehydrogenase iron-sulfur subunit: RD110_00945.
* Hydrogen peroxide => Oxygen. 2 Hydrogen peroxide <=> Oxygen + 2 H2O (R00009, EC 1.11.1.6). Catalysed by catalase: katE (RD110_04500), RD110_19420.
* Glycine => L-Serine. 5,10-Methylenetetrahydrofolate + Glycine + H2O <=> Tetrahydrofolate + L-Serine (R00945, EC 2.1.2.1). Catalysed by glycine hydroxymethyltransferase: glyA (RD110_18945).
* Hydroxypyruvate => D-Glycerate. D-Glycerate + NAD+ <=> Hydroxypyruvate + NADH + H+ (R01388, EC 1.1.1.81). Catalysed by glyoxylate/hydroxypyruvate/2-ketogluconate reductase: RD110_16315, RD110_09730; glyoxylate/hydroxypyruvate reductase: RD110_23900, RD110_03260, RD110_24410.
* Hydroxypyruvate => D-Glycerate. D-Glycerate + NADP+ <=> Hydroxypyruvate + NADPH + H+ (R01392, EC 1.1.1.79, 1.1.1.81). Catalysed by glyoxylate/hydroxypyruvate/2-ketogluconate reductase: RD110_16315, RD110_09730; glyoxylate/hydroxypyruvate reductase: RD110_23900, RD110_03260, RD110_24410.
* Glycine => Ammonia. Glycine + Tetrahydrofolate + NAD+ <=> 5,10-Methylenetetrahydrofolate + Ammonia + CO2 + NADH + H+ (R01221, EC 1.4.1.27). Catalysed by glycine cleavage system P protein (glycine dehydrogenase): RD110_12400; dihydrolipoyl dehydrogenase: RD110_08970, RD110_16160; glycine cleavage system T protein (aminomethyltransferase): gcvT (RD110_12410); glycine cleavage system H protein: RD110_12405.
* Glycolate <=> Glyoxylate. Glycolate + NADP+ <=> Glyoxylate + NADPH + H+ (R00465, EC 1.1.1.79). Catalysed by glyoxylate/hydroxypyruvate/2-ketogluconate reductase: RD110_16315, RD110_09730; glyoxylate/hydroxypyruvate reductase: RD110_23900, RD110_03260, RD110_24410.
* Glycolate => Glyoxylate. Glycolate + Acceptor <=> Glyoxylate + Reduced acceptor (R00476, EC 1.1.99.14). Catalysed by glycolate dehydrogenase FAD-linked subunit: RD110_01980; glycolate dehydrogenase FAD-binding subunit: RD110_00935; glycolate dehydrogenase iron-sulfur subunit: RD110_00945.
* L-Glutamate => L-Glutamine. ATP + L-Glutamate + Ammonia <=> ADP + Orthophosphate + L-Glutamine (R00253, EC 6.3.1.2). Catalysed by glutamine synthetase: RD110_19460.
* D-Glycerate <=> 2-Hydroxy-3-oxopropanoate. D-Glycerate + NAD+ <=> 2-Hydroxy-3-oxopropanoate + NADH + H+ (R01745, EC 1.1.1.60). Catalysed by 2-hydroxy-3-oxopropionate reductase: RD110_20150.
* D-Glycerate <=> 2-Hydroxy-3-oxopropanoate. D-Glycerate + NADP+ <=> 2-Hydroxy-3-oxopropanoate + NADPH + H+ (R01747, EC 1.1.1.60). Catalysed by 2-hydroxy-3-oxopropionate reductase: RD110_20150.
* D-Glycerate => 2-Phospho-D-glycerate. D-Glycerate + ATP <=> 2-Phospho-D-glycerate + ADP (R08572, EC 2.7.1.165). Catalysed by glycerate 2-kinase: RD110_16820.
* Acetate => Acetyl-CoA. ATP + Acetate + CoA <=> AMP + Diphosphate + Acetyl-CoA (R00235, EC 6.2.1.1). Catalysed by acetyl-CoA synthetase: RD110_11125.
* 4-Hydroxy-2-oxoglutarate <=> Pyruvate + Glyoxylate (R00470, EC 4.1.3.42). Catalysed by 2-dehydro-3-deoxyphosphogluconate aldolase / (4S)-4-hydroxy-2-oxoglutarate aldolase: RD110_13155.
* N-Formylderivatives => Formate. Formamide + H2O <=> Formate + Ammonia (R00524, EC 3.5.1.49). Catalysed by formamidase: RD110_00820.
* N-Formylderivatives => Formate. N-Formyl-L-glutamate + H2O <=> Formate + L-Glutamate (R00525, EC 3.5.1.68). Catalysed by N-formylglutamate deformylase: RD110_04040.
* N-Formylderivatives => Formate. 10-Formyltetrahydrofolate + H2O <=> Formate + Tetrahydrofolate (R00944, EC 3.5.1.10). Catalysed by formyltetrahydrofolate deformylase: RD110_01995.
* N-Formylderivatives => Formate. L-Formylkynurenine + H2O <=> Formate + L-Kynurenine (R01959, EC 3.5.1.9). Catalysed by arylformamidase: RD110_02375, RD110_19115, RD110_08250, RD110_24560.
* meso-Tartaric acid <=> 2-Hydroxy-3-oxosuccinate. meso-Tartaric acid + NAD+ <=> 2-Hydroxy-3-oxosuccinate + NADH + H+ (R02545, EC 1.1.1.93). Catalysed by tartrate dehydrogenase/decarboxylase / D-malate dehydrogenase: RD110_18865, RD110_14880, RD110_24355.
* (R,R)-Tartaric acid <=> 2-Hydroxy-3-oxosuccinate. (R,R)-Tartaric acid + NAD+ <=> 2-Hydroxy-3-oxosuccinate + NADH + H+ (R06180, EC 1.1.1.93). Catalysed by tartrate dehydrogenase/decarboxylase / D-malate dehydrogenase: RD110_18865, RD110_14880, RD110_24355.

Compounds on the reference map, across all species
Oxygen; CO2; Ammonia; Pyruvate; Acetyl-CoA; L-Glutamate; 2-Oxoglutarate; Hydrogen peroxide; Acetate; Oxaloacetate; Glycine; Succinate; Glyoxylate; Formate; L-Glutamine; L-Serine; Succinyl-CoA; Propanoyl-CoA; Glycerone phosphate; Butanoyl-CoA; (S)-Malate; Citrate; Glycolate; Hydroxypyruvate; 3-Phospho-D-glycerate; Oxalate; D-Glycerate; Glycolaldehyde; Isocitrate; Oxalyl-CoA; Acetoacetyl-CoA; cis-Aconitate; meso-Tartaric acid; 2-Phospho-D-glycerate; (S)-Methylmalonyl-CoA; Formyl-CoA; Crotonoyl-CoA; Pentanoyl-CoA; (R,R)-Tartaric acid; Dihydroxyfumarate; 2-Phosphoglycolate; 4-Hydroxy-2-oxoglutarate; 2-Hydroxy-3-oxopropanoate; D-Ribulose 1,5-bisphosphate; (R)-Methylmalonyl-CoA; Ethylene glycol; Mesaconate; 3-Ethylmalate; 3-Oxalomalate; 3-Propylmalate; Formyl phosphate; 2-Hydroxy-3-oxoadipate; 2-Hydroxy-3-oxosuccinate; trans-2,3-Epoxysuccinate; (R)-3-Hydroxybutanoyl-CoA; L-threo-3-Methylaspartate; L-Malyl-CoA; L-erythro-3-Methylmalyl-CoA; 2-Methylfumaryl-CoA; N-Formylderivatives; (2S)-Ethylmalonyl-CoA; (2S)-Methylsuccinyl-CoA; (2R)-Ethylmalonyl-CoA; D-Ribulose 1-phosphate

Modules complete in this genome
* Glyoxylate cycle (M00012)
* Glycine cleavage system (M00621)

Related pathways
* Glycolysis / Gluconeogenesis; Citrate cycle (TCA cycle); Pentose phosphate pathway; Ascorbate and aldarate metabolism; Fatty acid degradation; Purine metabolism; Alanine, aspartate and glutamate metabolism; Glycine, serine and threonine metabolism; Pyruvate metabolism; Carbon fixation by Calvin cycle; Vitamin B6 metabolism; Nitrogen metabolism
